Pentose phosphate pathway in Crossiella CA-258035

Genome GCF_030064675.1 (Actinomycetota); 7 of 8 orthologous groups present.

- Zwf, Glucose-6-phosphate dehydrogenase (COG0364; EC 1.1.1.49): N8J89_RS14285 (WP_252481683.1, 509 aa)
- Pgl, 6-phosphogluconolactonase (COG0363; EC 3.1.1.31): N8J89_RS14155 (WP_283664803.1, 247 aa)
- Gnd, 6-phosphogluconate dehydrogenase (COG0362; EC 1.1.1.44): N8J89_RS31440 (WP_283660617.1, 487 aa)
- Rpe, Ribulose-5-phosphate 3-epimerase (COG0036; EC 5.1.3.1): N8J89_RS28470 (WP_283666269.1, 217 aa)
- RpiB, Ribose 5-phosphate isomerase B (COG0698; EC 5.3.1.6): N8J89_RS06830 (WP_283663502.1, 157 aa)
- TktA, Transketolase (COG0021; EC 2.2.1.1): N8J89_RS05685 (WP_283663300.1, 623 aa), N8J89_RS14270 (WP_283664826.1, 702 aa)
- TalB, Transaldolase (COG0176; EC 2.2.1.2): N8J89_RS14275 (WP_283664827.1, 371 aa)
Not found in this genome: RpiA (COG0120)
